Organism: Klebsiella aerogenes KCTC 2190, genome GCF_000215745.1 (Gammaproteobacteria); 6 of 6 orthologous groups of one pathway present.

- GdhA, Glutamate dehydrogenase (COG0334; EC 1.4.1.2;EC 1.4.1.4): EAE_RS20680 (WP_015366353.1, 424 aa), EAE_RS21885 (WP_015705776.1, 447 aa)
- GlnA, Glutamine synthetase (COG0174; EC 6.3.1.2): EAE_RS07445 (WP_015368971.1, 469 aa), EAE_RS16190 (WP_015367262.1, 472 aa)
- GltB1, Glutamate synthase domain 1 (COG0067; EC 1.4.1.13): EAE_RS04565 (WP_015703611.1, 1486 aa)
- GltB2, Glutamate synthase domain 2 (COG0069; EC 1.4.1.13): EAE_RS04565 (WP_015703611.1, 1486 aa)
- GltB3, Glutamate synthase domain 3 (COG0070; EC 1.4.1.13): EAE_RS04565 (WP_015703611.1, 1486 aa)
- GltD, NADPH-dependent glutamate synthase small chain (COG0493; EC 1.4.1.13): EAE_RS00500 (WP_015703143.1, 656 aa), EAE_RS04025 (WP_015703561.1, 673 aa), EAE_RS04570 (WP_015369485.1, 472 aa), EAE_RS17945 (WP_015705207.1, 645 aa), EAE_RS17960 (WP_015705209.1, 1034 aa)

Pathway or system: Glutamine biosynthesis.
